Chromatin organisation > chromatin structure > DNA bending > architectural protein (HMG-B)
Cucumis sativus L., MapMan bin assignment (PLAZA 5.0)

Identifier: 12.1.3.1
Parent bin: Chromatin organisation > chromatin structure > DNA bending

Genes assigned to this bin (9):
CsaV3_2G011520, CsaV3_4G006440, CsaV3_3G000290, CsaV3_4G026240, CsaV3_4G037000, CsaV3_2G034980, CsaV3_4G037350, CsaV3_6G051620, CsaV3_5G021890
